Pathway: Furfural degradation - Amycolatopsis mongoliensis
KEGG pathway amog00365
Organism: Amycolatopsis mongoliensis (Prokaryotes > Bacteria > Actinomycetota > Amycolatopsis)
Genes are placed on KEGG's reference pathway by orthology. The organism may not use every step.
Class: Metabolism > Xenobiotics biodegradation and metabolism

Reactions
2-Furoate => 2-Furoyl-CoA. ATP + 2-Furoate + CoA <=> AMP + Diphosphate + 2-Furoyl-CoA (R02986, EC 6.2.1.31). Catalysed by 2-furoate---CoA ligase: QRX60_28805.
2-Furoyl-CoA => S-(5-Hydroxy-2-furoyl)-CoA. 2-Furoyl-CoA + Acceptor + H2O <=> S-(5-Hydroxy-2-furoyl)-CoA + Reduced acceptor (R02987, EC 1.3.99.8). Catalysed by 2-furoyl-CoA dehydrogenase large subunit: QRX60_28810; 2-furoyl-CoA dehydrogenase FAD binding subunit: QRX60_28820.
2-Oxoglutaryl-CoA => 2-Oxoglutarate. 2-Oxoglutaryl-CoA + H2O <=> 2-Oxoglutarate + CoA (R10210). Catalysed by 2-oxoglutaroyl-CoA hydrolase: QRX60_28815.
2,5-Furandicarboxylate => 2-Furoate. 2,5-Furandicarboxylate <=> 2-Furoate + CO2 (R10213). Catalysed by 2,5-furandicarboxylate decarboxylase 1: QRX60_49270.
